A KEGG organism pathway
Organism: Mycoplasmopsis californica ST-6 (Prokaryotes > Bacteria > Mycoplasmatota > Mycoplasmopsis)
Genes are placed on KEGG's reference pathway by orthology. The organism may not use every step.

[Reactions]
* D-Fructose 1,6-bisphosphate <=> D-Glyceraldehyde 3-phosphate. D-Fructose 1,6-bisphosphate <=> Glycerone phosphate + D-Glyceraldehyde 3-phosphate (R01068, EC 4.1.2.13). Catalysed by fructose-bisphosphate aldolase, class II: fba (MCFN_00420).
* D-Glyceraldehyde 3-phosphate <=> Glycerone phosphate (R01015, EC 5.3.1.1). Catalysed by triosephosphate isomerase (TIM): tpiA (MCFN_01490).
* D-Fructose 1-phosphate <=> Glycerone phosphate + D-Glyceraldehyde (R02568, EC 4.1.2.13). Catalysed by fructose-bisphosphate aldolase, class II: fba.
* D-Allose 6-phosphate <=> D-Allulose 6-phosphate (R09030, EC 5.3.1.6). Catalysed by ribose 5-phosphate isomerase B: rpiB (MCFN_03100).

Name of this pathway: Fructose and mannose metabolism - Mycoplasmopsis californica ST-6
KEGG pathway mcr00051
Class: Metabolism > Carbohydrate metabolism
